Flagellar assembly - Paraburkholderia caledonica
KEGG pathway pcj02040
Organism: Paraburkholderia caledonica (Prokaryotes > Bacteria > Betaproteobacteria > Paraburkholderia)
Genes are placed on KEGG's reference pathway by orthology. The organism may not use every step.
Only part of this genome's gene assignments is listed here.
Class: Cellular Processes > Cell motility

Genes
  flgB (CUJ87_16585): flagellar basal-body rod protein FlgB [K02387]
  flgC (CUJ87_16580): flagellar basal-body rod protein FlgC [K02388]
  flgF (CUJ87_16565): flagellar basal-body rod protein FlgF [K02391]
  flgG (CUJ87_16560): flagellar basal-body rod protein FlgG [K02392]
  CUJ87_16550: flagellar basal body P-ring protein FlgI [K02394]
  flgJ (CUJ87_16545): peptidoglycan hydrolase FlgJ [K02395]
  CUJ87_16535: flagellar hook-associated protein FlgK [K02396]
  flgL (CUJ87_16530): flagellar hook-associated protein 3 FlgL [K02397]
  flgM (CUJ87_16595): negative regulator of flagellin synthesis FlgM [K02398]
  flgM (CUJ87_23985): negative regulator of flagellin synthesis FlgM [K02398]
  CUJ87_16600: flagellar protein FlgN [K02399]
  flhA (CUJ87_16630): flagellar biosynthesis protein FlhA [K02400]
  CUJ87_16635: flagellar type III secretion system protein FlhB [K02401]
  CUJ87_16710: flagellar transcriptional regulator FlhC [K02402]
  CUJ87_17735: flagellar transcriptional regulator FlhC [K02402]
  CUJ87_16715: flagellar transcriptional regulator FlhD [K02403]
  CUJ87_17740: flagellar transcriptional regulator FlhD [K02403]
  CUJ87_16775: flagellar hook protein FliD [K02407]
  CUJ87_16460: flagellar hook-basal body complex protein FliE [K02408]
  CUJ87_16465: flagellar basal body M-ring protein FliF [K02409]
  CUJ87_16475: flagellar assembly protein FliH [K02411]
  fliI (CUJ87_16480): flagellar protein export ATPase FliI [K02412; EC 7.4.2.8]
  fliJ (CUJ87_16485): flagellar protein FliJ [K02413]
  CUJ87_16505: flagellar motor switch protein FliN [K02417]
  fliO (CUJ87_16510): flagellar biosynthetic protein FliO [K02418]
  fliP (CUJ87_16515): flagellar biosynthetic protein FliP [K02419]
  fliQ (CUJ87_16520): EscS/YscS/HrcS family type III secretion system export apparatus protein [K02420]
  fliR (CUJ87_16525): flagellar biosynthetic protein FliR [K02421]
  fliS (CUJ87_16455): flagellar secretion chaperone FliS [K02422]
  CUJ87_05170: amino acid ABC transporter substrate-binding protein [K02424]
  CUJ87_06965: cystine ABC transporter substrate-binding protein [K02424]
  motA (CUJ87_16705): flagellar motor stator protein MotA [K02556]
  CUJ87_17940: flagellar motor protein MotA [K02556]
  motA (CUJ87_30300): flagellar motor stator protein MotA [K02556]
  CUJ87_16700: motility protein MotB [K02557]
  CUJ87_17945: motility protein B [K02557]
  CUJ87_30295: motility protein MotB [K02557]
